Beta-alanine biosynthesis in Habropoda laboriosa

Class: Amino-acid biosynthesis. Proteins placed by automatic annotation (unreviewed entries).

Member: dihydropyrimidine dehydrogenase (NADP(+)) (EC 1.3.1.2). Genes: WH47_06770 (A0A0L7RIP2)
  5,6-dihydrouracil + NADP(+) = uracil + NADPH + H(+) [RHEA:18093]
